Ligand: GC
Organism: Gallus gallus

Receptors in cell-cell communication lists:
LRP2: listed by ConnectomeDB2025; inferred from the human pair; PMID 18194670